Riboflavin biosynthesis in Undibacter mobilis

Class: Cofactor biosynthesis. Proteins placed by automatic annotation (unreviewed entries).

Sub-pathway: 2-hydroxy-3-oxobutyl phosphate from D-ribulose 5-phosphate
Step 1 of 1: 3,4-dihydroxy-2-butanone-4-phosphate synthase (EC 4.1.99.12). Genes: ribB (DXH78_16875, A0A371B498)
  D-ribulose 5-phosphate = (2S)-2-hydroxy-3-oxobutyl phosphate + formate + H(+) [RHEA:18457]

Sub-pathway: 5-amino-6-(D-ribitylamino)uracil from GTP
Step 2 of 4: diaminohydroxyphosphoribosylaminopyrimidine deaminase (EC 3.5.4.26); 5-amino-6-(5-phosphoribosylamino)uracil reductase (EC 1.1.1.193). Genes: ribD (DXH78_19220, A0A371B197)
  2,5-diamino-6-hydroxy-4-(5-phosphoribosylamino)-pyrimidine + H2O + H(+) = 5-amino-6-(5-phospho-D-ribosylamino)uracil + NH4(+) [RHEA:21868]
  5-amino-6-(5-phospho-D-ribitylamino)uracil + NADP(+) = 5-amino-6-(5-phospho-D-ribosylamino)uracil + NADPH + H(+) [RHEA:17845]

Sub-pathway: riboflavin from 2-hydroxy-3-oxobutyl phosphate and 5-amino-6-(D-ribitylamino)uracil
Step 1 of 2: 6,7-dimethyl-8-ribityllumazine synthase (EC 2.5.1.78). Genes: ribH (DXH78_19205, A0A371B1E6)
  (2S)-2-hydroxy-3-oxobutyl phosphate + 5-amino-6-(D-ribitylamino)uracil = 6,7-dimethyl-8-(1-D-ribityl)lumazine + phosphate + 2 H2O + H(+) [RHEA:26152]

Not placed at a step:
Other members. Genes: DXH78_16050 (A0A371B3I5)
